Phospholipid metabolism in Pseudomonas viridiflava ICMP 13104

Class: Lipid metabolism. Proteins placed by automatic annotation (unreviewed entries).

Member: acyl phosphate:glycerol-3-phosphate acyltransferase (EC 2.3.1.275). Genes: plsY (AO067_02340, A0A0W0IAT6)
  an acyl phosphate + sn-glycerol 3-phosphate = a 1-acyl-sn-glycero-3-phosphate + phosphate [RHEA:34075]
Member: phosphate acyltransferase (EC 2.3.1.274). Genes: plsX (AO067_17530, A0A0W0HKF4)
  a fatty acyl-[ACP] + phosphate = an acyl phosphate + holo-[ACP] [RHEA:42292]
